Pathway: Glycine, serine and threonine metabolism - Bombyx mori (domestic silkworm)
KEGG pathway bmor00260
Organism: Bombyx mori (domestic silkworm) (Eukaryotes > Animals > Insects > Lepidoptera)
Projected from a reference pathway through KEGG orthologs, so not all of it need apply to this organism.
Class: Metabolism > Amino acid metabolism

Serine biosynthesis, glycerate-3P => serine (module M00020, complete in this genome):
1. 3-Phospho-D-glycerate <=> 3-Phosphonooxypyruvate. 3-Phospho-D-glycerate + NAD+ <=> 3-Phosphonooxypyruvate + NADH + H+ (R01513, EC 1.1.1.95). Catalysed by D-3-phosphoglycerate dehydrogenase / 2-oxoglutarate reductase: 101743755.
2. 3-Phosphonooxypyruvate <=> O-Phospho-L-serine. O-Phospho-L-serine + 2-Oxoglutarate <=> 3-Phosphonooxypyruvate + L-Glutamate (R04173, EC 2.6.1.52). Catalysed by phosphoserine aminotransferase: Psat1 (692964).
3. O-Phospho-L-serine => L-Serine. O-Phospho-L-serine + H2O <=> L-Serine + Orthophosphate (R00582, EC 3.1.3.3). Catalysed by phosphoserine phosphatase: aay (101744557).

Betaine biosynthesis, choline => betaine (module M00555, complete in this genome):
1. Choline => Betaine aldehyde. Choline + Acceptor <=> Betaine aldehyde + Reduced acceptor (R01025, EC 1.1.99.1). Catalysed by choline dehydrogenase: 101735405.
2. Betaine aldehyde => Betaine. Betaine aldehyde + NAD+ + H2O <=> Betaine + NADH + 2 H+ (R02565, EC 1.2.1.8). Catalysed by aldehyde dehydrogenase family 7 member A1: Aldh7A1 (101735616). Alternatively: Betaine aldehyde + NADP+ + H2O <=> Betaine + NADPH + 2 H+ (R02566, EC 1.2.1.8). Catalysed by aldehyde dehydrogenase family 7 member A1: Aldh7A1.

Glycine cleavage system (module M00621, complete in this genome):
1. Glycine + Lipoylprotein <=> [Protein]-S8-aminomethyldihydrolipoyllysine + CO2 (R03425, EC 1.4.4.2). Catalysed by glycine cleavage system P protein (glycine dehydrogenase): 101736065.
2. [Protein]-S8-aminomethyldihydrolipoyllysine + Tetrahydrofolate <=> Dihydrolipoylprotein + 5,10-Methylenetetrahydrofolate + Ammonia (R04125, EC 2.1.2.10). Catalysed by glycine cleavage system T protein (aminomethyltransferase): 101744428.
3. Dihydrolipoylprotein => Lipoylprotein. Dihydrolipoylprotein + NAD+ <=> Lipoylprotein + NADH + H+ (R03815, EC 1.8.1.4). Catalysed by dihydrolipoyl dehydrogenase: DLDH (692608).
4. From the substrate of step 2: Glycine + Tetrahydrofolate => Ammonia + 5,10-Methylenetetrahydrofolate. Glycine + Tetrahydrofolate + NAD+ <=> 5,10-Methylenetetrahydrofolate + Ammonia + CO2 + NADH + H+ (R01221, EC 1.4.1.27). Catalysed by glycine cleavage system P protein (glycine dehydrogenase): 101736065; dihydrolipoyl dehydrogenase: DLDH; glycine cleavage system T protein (aminomethyltransferase): 101744428; glycine cleavage system H protein: 101743217, 101737703.

Cysteine biosynthesis, homocysteine + serine => cysteine (module M00338, complete in this genome):
1. L-Serine + L-Homocysteine => L-Cystathionine. L-Serine + L-Homocysteine <=> L-Cystathionine + H2O (R01290, EC 4.2.1.22). Catalysed by cystathionine beta-synthase: 101742616.
2. L-Cystathionine <=> L-Cysteine. L-Cystathionine + H2O <=> L-Cysteine + Ammonia + 2-Oxobutanoate (R01001, EC 4.4.1.1). Catalysed by cystathionine gamma-lyase: Cth (692801).

Further reactions:
Glycine <=> L-Serine. 5,10-Methylenetetrahydrofolate + Glycine + H2O <=> Tetrahydrofolate + L-Serine (R00945, EC 2.1.2.1). Catalysed by glycine hydroxymethyltransferase: Shmt (692975).
L-Serine => Pyruvate. L-Serine <=> Pyruvate + Ammonia (R00220, EC 4.3.1.19). Catalysed by threonine dehydratase: 101741659, 101746658, 101741242, 101741102, 101740961, 101744012.
Sarcosine => Glycine. Sarcosine + Tetrahydrofolate + Electron-transferring flavoprotein <=> Glycine + 5,10-Methylenetetrahydrofolate + Reduced electron-transferring flavoprotein (R00611, EC 1.5.8.3). Catalysed by sarcosine dehydrogenase: Sardh (101743034).
L-Threonine <=> Glycine. L-Threonine <=> Glycine + Acetaldehyde (R00751, EC 4.1.2.48). Catalysed by threonine aldolase: 101736784.
Glycine => Glyoxylate. Glycine + H2O + Oxygen <=> Glyoxylate + Ammonia + Hydrogen peroxide (R00366, EC 1.4.3.3). Catalysed by D-amino-acid oxidase: Daao2 (101737245).
Glycine <=> Sarcosine. S-Adenosyl-L-methionine + Glycine <=> S-Adenosyl-L-homocysteine + Sarcosine (R00367, EC 2.1.1.20). Catalysed by glycine N-methyltransferase: 101738705, 101738844.
Glycine <=> L-2-Amino-3-oxobutanoic acid. Acetyl-CoA + Glycine <=> CoA + L-2-Amino-3-oxobutanoic acid (R00371, EC 2.3.1.29). Catalysed by glycine C-acetyltransferase: Gcat (101736114).
Aminoacetone => Methylglyoxal. Aminoacetone + H2O + Oxygen <=> Methylglyoxal + Ammonia + Hydrogen peroxide (R02529, EC 1.4.3.4). Catalysed by monoamine oxidase: shps (101737288).
Glycine <=> Glyoxylate. Glycine + 2-Oxoglutarate <=> Glyoxylate + L-Glutamate (R00372, EC 2.6.1.44). Catalysed by alanine-glyoxylate transaminase / (R)-3-amino-2-methylpropionate-pyruvate transaminase: 101737717, 101745259, 101744960; alanine-glyoxylate transaminase / serine-glyoxylate transaminase / serine-pyruvate transaminase: Agxt (101737836).
Glycine => 5-Aminolevulinate. Succinyl-CoA + Glycine <=> 5-Aminolevulinate + CoA + CO2 (R00830, EC 2.3.1.37). Catalysed by 5-aminolevulinate synthase: Alas (101738292).
Glycine <=> L-Allothreonine. L-Allothreonine <=> Glycine + Acetaldehyde (R06171, EC 4.1.2.48). Catalysed by threonine aldolase: 101736784.
L-Threonine => 2-Oxobutanoate. L-Threonine <=> 2-Oxobutanoate + Ammonia (R00996, EC 4.3.1.19). Catalysed by threonine dehydratase: 101741659, 101746658, 101741242, 101741102, 101740961, 101744012.
L-Threonine => L-2-Amino-3-oxobutanoic acid. L-Threonine + NAD+ <=> L-2-Amino-3-oxobutanoic acid + NADH + H+ (R01465, EC 1.1.1.103). Catalysed by threonine 3-dehydrogenase: Tdh (693077).
L-Serine <=> Hydroxypyruvate. L-Serine + Pyruvate <=> Hydroxypyruvate + L-Alanine (R00585, EC 2.6.1.51). Catalysed by alanine-glyoxylate transaminase / serine-glyoxylate transaminase / serine-pyruvate transaminase: Agxt.
L-Serine <=> Glycine. L-Serine + Glyoxylate <=> Hydroxypyruvate + Glycine (R00588, EC 2.6.1.45). Catalysed by alanine-glyoxylate transaminase / serine-glyoxylate transaminase / serine-pyruvate transaminase: Agxt.
L-Serine => L-Cysteine. L-Serine + Hydrogen sulfide <=> L-Cysteine + H2O (R00891, EC 4.2.1.22). Catalysed by cystathionine beta-synthase: 101742616.
D-Glycerate <=> Hydroxypyruvate. D-Glycerate + NAD+ <=> Hydroxypyruvate + NADH + H+ (R01388, EC 1.1.1.81). Catalysed by glyoxylate/hydroxypyruvate reductase: 101744216, 733128, 101744454.
D-Glycerate <=> Hydroxypyruvate. D-Glycerate + NADP+ <=> Hydroxypyruvate + NADPH + H+ (R01392, EC 1.1.1.79, 1.1.1.81). Catalysed by glyoxylate/hydroxypyruvate reductase: 101744216, 733128, 101744454.
D-Glycerate => 2-Phospho-D-glycerate. D-Glycerate + ATP <=> 2-Phospho-D-glycerate + ADP (R08572, EC 2.7.1.165). Catalysed by glycerate 2-kinase: 101741390.
2-Phospho-D-glycerate <=> 3-Phospho-D-glycerate (R01518, EC 5.4.2.11). Catalysed by 2,3-bisphosphoglycerate-dependent phosphoglycerate mutase: Pglym (693076).

Modules complete in this genome:
Serine biosynthesis, glycerate-3P => serine (M00020)
Cysteine biosynthesis, homocysteine + serine => cysteine (M00338)
Betaine biosynthesis, choline => betaine (M00555)
Glycine cleavage system (M00621)
